Carbamoyl phosphate degradation in [Clostridium] hylemonae DSM 15053

Class: Metabolic intermediate metabolism. Proteins placed by automatic annotation (unreviewed entries).

Sub-pathway: CO(2) and NH(3) from carbamoyl phosphate
Step 1 of 1: carbamate kinase (EC 2.7.2.2). Genes: arcC (CLOHYLEM_04568, C0BXN1), CLOHYLEM_05239 (C0BZJ9), arcC (CLOHYLEM_06666, C0C3K4)
  hydrogencarbonate + NH4(+) + ATP = carbamoyl phosphate + ADP + H2O + H(+) [RHEA:10152]
